AGORA2 Prevotella micans F0438: Pyrimidine catabolism
Organism: Prevotella micans F0438
9 reactions and 8 genes.
Reactions are grouped by the subsystem they have in other AGORA2 strains.

reaction | equation | compartment | EC | gene rule | PMID
DCMP Deaminase | dCMP + H2O + H+ <=> dUMP + Ammonium | cytoplasm | 3.5.4.12 | HMPREF9140_RS09595 | -
5-Nucleotidase (dUMP) | dUMP + H2O => Deoxyuridine + phosphate | cytoplasm | 3.1.3.5, 3.1.3.89 | HMPREF9140_RS04275 or HMPREF9140_RS06185 or HMPREF9140_RS06190 or HMPREF9140_RS03880 or HMPREF9140_RS09180 | -
DUTP Diphosphatase | dUTP + H2O => dUMP + H+ + Diphosphate | cytoplasm | 3.6.1.-, 3.6.1.23, 3.6.1.9 | HMPREF9140_RS08275 | -
5-Nucleotidase (UMP) | H2O + UMP => phosphate + Uridine | cytoplasm | 3.1.3.5 | HMPREF9140_RS06185 or HMPREF9140_RS04275 or HMPREF9140_RS03880 or HMPREF9140_RS06190 | -
5-Nucleotidase (dCMP) | dCMP + H2O => Deoxycytidine + phosphate | cytoplasm | 3.1.3.5, 3.1.3.89 | HMPREF9140_RS06185 or HMPREF9140_RS04275 or HMPREF9140_RS03880 or HMPREF9140_RS06190 | -
Deoxycytidine Deaminase | Deoxycytidine + H2O + H+ => Deoxyuridine + Ammonium | cytoplasm | 3.5.4.5 | HMPREF9140_RS09785 | -
5-Nucleotidase (CMP) | CMP + H2O => Cytidine + phosphate | cytoplasm | 3.1.3.5, 3.1.3.91 | HMPREF9140_RS03880 or HMPREF9140_RS06190 or HMPREF9140_RS04275 or HMPREF9140_RS06185 | -
Cytidine Deaminase | Cytidine + H2O + H+ => Ammonium + Uridine | cytoplasm | 3.5.4.5 | HMPREF9140_RS09785 | -
5-Nucleotidase (dTMP) | dTMP + H2O => phosphate + Thymidine | cytoplasm | 3.1.3.35, 3.1.3.5, 3.1.3.89 | HMPREF9140_RS04275 or HMPREF9140_RS06185 or HMPREF9140_RS06190 or HMPREF9140_RS03880 | -

Genes: HMPREF9140_RS09785, HMPREF9140_RS09595, HMPREF9140_RS08275, HMPREF9140_RS04275, HMPREF9140_RS06185, HMPREF9140_RS06190, HMPREF9140_RS03880, HMPREF9140_RS09180